Pathway: Vitamin B6 metabolism - Ignatzschineria larvae
KEGG pathway ilv00750
Organism: Ignatzschineria larvae (Prokaryotes > Bacteria > other Gammaproteobacteria > Ignatzschineria)
The steps and any description are KEGG's general ones. This genome's genes are matched to them by orthology.
Only part of this genome's gene assignments is listed here.
Class: Metabolism > Metabolism of cofactors and vitamins

Reactions
* 2-Oxo-3-hydroxy-4-phosphobutanoate <=> O-Phospho-4-hydroxy-L-threonine. O-Phospho-4-hydroxy-L-threonine + 2-Oxoglutarate <=> 2-Oxo-3-hydroxy-4-phosphobutanoate + L-Glutamate (R05085, EC 2.6.1.52). Catalysed by phosphoserine aminotransferase: serC (WMO13_04745).
* D-Ribose 5-phosphate + D-Glyceraldehyde 3-phosphate + L-Glutamine => Pyridoxal phosphate. D-Ribose 5-phosphate + D-Glyceraldehyde 3-phosphate + L-Glutamine <=> Pyridoxal phosphate + L-Glutamate + 3 H2O + Orthophosphate (R10089, EC 4.3.3.6). Catalysed by pyridoxal 5'-phosphate synthase pdxS subunit: pdxS (WMO13_03880).
* O-Phospho-4-hydroxy-L-threonine => 4-Hydroxy-L-threonine. O-Phospho-4-hydroxy-L-threonine + H2O <=> 4-Hydroxy-L-threonine + Orthophosphate (R05086, EC 4.2.3.1). Catalysed by threonine synthase: thrC (WMO13_01895).
* Pyridoxal => Pyridoxal phosphate. ATP + Pyridoxal <=> ADP + Pyridoxal phosphate (R00174, EC 2.7.1.35). Catalysed by pyridoxine kinase: thiD (WMO13_07695).
* Pyridoxine => Pyridoxine phosphate. ATP + Pyridoxine <=> ADP + Pyridoxine phosphate (R01909, EC 2.7.1.35). Catalysed by pyridoxine kinase: thiD.
* Pyridoxamine => Pyridoxamine phosphate. ATP + Pyridoxamine <=> ADP + Pyridoxamine phosphate (R02493, EC 2.7.1.35). Catalysed by pyridoxine kinase: thiD.
